UDP-N-acetyl-alpha-D-glucosamine biosynthesis in Trichococcus patagoniensis

Class: Nucleotide-sugar biosynthesis. Proteins placed by automatic annotation (unreviewed entries).

Sub-pathway: UDP-N-acetyl-alpha-D-glucosamine from N-acetyl-alpha-D-glucosamine 1-phosphate
Step 1 of 1: UDP-N-acetylglucosamine diphosphorylase (EC 2.7.7.23); glucosamine-1-phosphate N-acetyltransferase (EC 2.3.1.157). Genes: glmU (C8U37_10351, A0A2T5IPB8)
  N-acetyl-alpha-D-glucosamine 1-phosphate + UTP + H(+) = UDP-N-acetyl-alpha-D-glucosamine + diphosphate [RHEA:13509]
  alpha-D-glucosamine 1-phosphate + acetyl-CoA = N-acetyl-alpha-D-glucosamine 1-phosphate + CoA + H(+) [RHEA:13725]
